Cell division > DNA replication > initiation > GINS DNA replication fork maintenance complex > component *(SLD5)
Solanum tuberosum, MapMan bin assignment (Mercator4 v7, UniTato)

Identifier: 12.1.2.4.4
Parent bin: Cell division > DNA replication > initiation > GINS DNA replication fork maintenance complex

Genes assigned to this bin (1):
- Soltu.DM.11G020140
